Pathway: RNA polymerase - Caldicellulosiruptor kronotskyensis
KEGG pathway ckn03020
Organism: Caldicellulosiruptor kronotskyensis (Prokaryotes > Bacteria > other Bacillota > Caldicellulosiruptor)
The steps and any description are KEGG's general ones. This genome's genes are matched to them by orthology.
Class: Genetic Information Processing > Transcription

[Genes]
Calkro_1849: DNA-directed RNA polymerase, beta subunit [K03043; EC 2.7.7.6]
Calkro_1848: DNA-directed RNA polymerase, beta' subunit [K03046; EC 2.7.7.6]
Calkro_0996: DNA-directed RNA polymerase, alpha subunit [K03040; EC 2.7.7.6]
Calkro_1658: DNA-directed RNA polymerase, omega subunit [K03060; EC 2.7.7.6]
Calkro_0508: hypothetical protein [K03048]
